Fatty acid biosynthesis in Rhodobacter xanthinilyticus

Class: Lipid metabolism. Proteins placed by automatic annotation (unreviewed entries).

Member: enoyl-[acyl-carrier-protein] reductase (NADH) (EC 1.3.1.9). Genes: LPB142_05320 (A0A1D9MAQ9), LPB142_06660 (A0A1D9MB36), LPB142_04570 (A0A1D9MGC5)
  a 2,3-saturated acyl-[ACP] + NAD(+) = a (2E)-enoyl-[ACP] + NADH + H(+) [RHEA:10240]
Member: beta-ketoacyl-[acyl-carrier-protein] synthase III (EC 2.3.1.180). Genes: fabH (LPB142_10755, A0A1D9MDC6)
  malonyl-[ACP] + acetyl-CoA + H(+) = 3-oxobutanoyl-[ACP] + CO2 + CoA [RHEA:12080]
Member: 3-hydroxyacyl-[acyl-carrier-protein] dehydratase (EC 4.2.1.59). Genes: LPB142_05310 (A0A1D9MAE3)
  a (3R)-hydroxyacyl-[ACP] = a (2E)-enoyl-[ACP] + H2O [RHEA:13097]
Member: 3-oxoacyl-[acyl-carrier-protein] reductase (EC 1.1.1.100). Genes: LPB142_07920 (A0A1D9MBM7)
  a (3R)-hydroxyacyl-[ACP] + NADP(+) = a 3-oxoacyl-[ACP] + NADPH + H(+) [RHEA:17397]
Member: beta-ketoacyl-[acyl-carrier-protein] synthase I (EC 2.3.1.41); beta-ketoacyl-[acyl-carrier-protein] synthase II (EC 2.3.1.179). Genes: LPB142_07935 (A0A1D9MBN8)
  a fatty acyl-[ACP] + malonyl-[ACP] + H(+) = a 3-oxoacyl-[ACP] + holo-[ACP] + CO2 [RHEA:22836]
  (9Z)-hexadecenoyl-[ACP] + malonyl-[ACP] + H(+) = 3-oxo-(11Z)-octadecenoyl-[ACP] + holo-[ACP] + CO2 [RHEA:55040]
Other members. Genes: acpP (LPB142_07925, A0A1D9MBI5), LPB142_11570 (A0A1D9MDE8)
